Organism: Olea europaea

Inferred computationally, by protein orthology, from the curated rice pathway; names of forms and residue numbers follow that pathway's proteins.

Steps (the source gives no order):

Reaction 1: Translocation of FDML1:FDML2 heterodimer
Inputs: FDML1:FDML2 heterodimer
Outputs: FDML1:FDML2 heterodimer
Takes place in: cytosol
Where:
  FDML1:FDML2 heterodimer = complex of Homologues of FDML1, Ghost homologue of FDML2
  Homologues of FDML1 = any of OE9A002204, OE9A062108, OE9A042714, OE9A041612

Reaction 2: Translocation of Hd3a:14-3-3 protein heterotetramer
Inputs: Hd3a:GF14C heterotetramer
Outputs: Hd3a:GF14C heterotetramer
Takes place in: cytosol
Where:
  Hd3a:GF14C heterotetramer = complex of 2 Homologues of 14-3-3 (LOC_Os02g36974), 2 Ghost homologue of Hd3a
  Homologues of 14-3-3 (LOC_Os02g36974) = any of OE9A016584, OE9A105013, OE9A003128, OE9A073591, OE9A040961, OE9A098528

Genes (10): OE9A002204, OE9A003128, OE9A016584, OE9A040961, OE9A041612, OE9A042714, OE9A062108, OE9A073591, OE9A098528, OE9A105013

Pathway: Flower development
Plant Reactome R-OEU-9609102; GO: flower development (GO:0009908)

Part of: Reproductive structure development